Aminoacyl-tRNA synthetases in Dermabacter vaginalis AD1-86

Genome GCF_001678905.1 (Actinomycetota); 21 of 26 orthologous groups present.

- AlaS, Alanyl-tRNA synthetase (COG0013; EC 6.1.1.7): DAD186_RS05185 (WP_065247785.1, 894 aa)
  tRNA(Ala) + L-alanine + ATP = L-alanyl-tRNA(Ala) + AMP + diphosphate
- ArgS, Arginyl-tRNA synthetase (COG0018; EC 6.1.1.19): DAD186_RS09805 (WP_065248517.1, 585 aa)
  tRNA(Arg) + L-arginine + ATP = L-arginyl-tRNA(Arg) + AMP + diphosphate
- AspS, Aspartyl-tRNA synthetase (COG0173; EC 6.1.1.12): DAD186_RS06040 (WP_065247924.1, 603 aa)
  tRNA(Asp) + L-aspartate + ATP = L-aspartyl-tRNA(Asp) + AMP + diphosphate
- CysS, Cysteinyl-tRNA synthetase (COG0215; EC 6.1.1.16): DAD186_RS04100 (WP_065247615.1, 478 aa)
  tRNA(Cys) + L-cysteine + ATP = L-cysteinyl-tRNA(Cys) + AMP + diphosphate
- GatA, Asp-tRNAAsn/Glu-tRNAGln amidotransferase A subunit or related amidase (COG0154; EC 6.3.5.7): DAD186_RS01155 (WP_065247154.1, 501 aa), DAD186_RS06450 (WP_065247990.1, 501 aa)
  L-glutamyl-tRNA(Gln) + L-glutamine + ATP + H2O = L-glutaminyl-tRNA(Gln) + L-glutamate + ADP + phosphate + H(+)
- GatB, Asp-tRNAAsn/Glu-tRNAGln amidotransferase B subunit (COG0064): DAD186_RS06445 (WP_065247989.1, 503 aa)
- GatC, Asp-tRNAAsn/Glu-tRNAGln amidotransferase C subunit (COG0721): DAD186_RS06455 (WP_065248772.1, 98 aa)
- GRS1, Glycyl-tRNA synthetase (COG0423; EC 6.1.1.14): DAD186_RS04905 (WP_065247743.1, 462 aa)
  tRNA(Gly) + glycine + ATP = glycyl-tRNA(Gly) + AMP + diphosphate
- HisS, Histidyl-tRNA synthetase (COG0124; EC 6.1.1.21): DAD186_RS04645 (WP_065247701.1, 448 aa)
  tRNA(His) + L-histidine + ATP = L-histidyl-tRNA(His) + AMP + diphosphate + H(+)
- IleS, Isoleucyl-tRNA synthetase (COG0060; EC 6.1.1.5): DAD186_RS08350 (WP_065248274.1, 1099 aa)
  tRNA(Ile) + L-isoleucine + ATP = L-isoleucyl-tRNA(Ile) + AMP + diphosphate
- LeuS, Leucyl-tRNA synthetase (COG0495; EC 6.1.1.4): DAD186_RS04055 (WP_065247606.1, 994 aa)
  tRNA(Leu) + L-leucine + ATP = L-leucyl-tRNA(Leu) + AMP + diphosphate
- LysU, Lysyl-tRNA synthetase (class II) (COG1190; EC 6.1.1.6): DAD186_RS01870 (WP_065247272.1, 510 aa)
  tRNA(Lys) + L-lysine + ATP = L-lysyl-tRNA(Lys) + AMP + diphosphate
- MetG, Methionyl-tRNA synthetase (COG0143; EC 6.1.1.10): DAD186_RS04695 (WP_065247710.1, 598 aa)
  tRNA(Met) + L-methionine + ATP = L-methionyl-tRNA(Met) + AMP + diphosphate
- PheS, Phenylalanyl-tRNA synthetase alpha subunit (COG0016; EC 6.1.1.20): DAD186_RS07745 (WP_065248798.1, 356 aa)
  tRNA(Phe) + L-phenylalanine + ATP = L-phenylalanyl-tRNA(Phe) + AMP + diphosphate + H(+)
- PheT, Phenylalanyl-tRNA synthetase beta subunit (COG0072; EC 6.1.1.20): DAD186_RS07740 (WP_065248173.1, 863 aa)
  tRNA(Phe) + L-phenylalanine + ATP = L-phenylalanyl-tRNA(Phe) + AMP + diphosphate + H(+)
- ProS, Prolyl-tRNA synthetase (COG0442; EC 6.1.1.15): DAD186_RS08160 (WP_065248241.1, 588 aa)
  tRNA(Pro) + L-proline + ATP = L-prolyl-tRNA(Pro) + AMP + diphosphate
- SerS, Seryl-tRNA synthetase (COG0172; EC 6.1.1.11): DAD186_RS09660 (WP_065248491.1, 419 aa)
  (1) tRNA(Ser) + L-serine + ATP = L-seryl-tRNA(Ser) + AMP + diphosphate + H(+). (2) tRNA(Sec) + L-serine + ATP = L-seryl-tRNA(Sec) + AMP + diphosphate + H(+)
- TrpS, Tryptophanyl-tRNA synthetase (COG0180; EC 6.1.1.2): DAD186_RS03970 (WP_208854276.1, 366 aa)
  tRNA(Trp) + L-tryptophan + ATP = L-tryptophyl-tRNA(Trp) + AMP + diphosphate + H(+)
- TyrS, Tyrosyl-tRNA synthetase (COG0162; EC 6.1.1.1): DAD186_RS07720 (WP_065248169.1, 424 aa)
  tRNA(Tyr) + L-tyrosine + ATP = L-tyrosyl-tRNA(Tyr) + AMP + diphosphate + H(+)
- ThrS, Threonyl-tRNA synthetase (COG0441; EC 6.1.1.3): DAD186_RS04570 (WP_065247689.1, 666 aa)
  tRNA(Thr) + L-threonine + ATP = L-threonyl-tRNA(Thr) + AMP + diphosphate + H(+)
- ValS, Valyl-tRNA synthetase (COG0525; EC 6.1.1.9): DAD186_RS08395 (WP_065248283.1, 890 aa)
  tRNA(Val) + L-valine + ATP = L-valyl-tRNA(Val) + AMP + diphosphate
Not found in this genome: AsnS (COG0017), GlyS (COG0751), GlyQ (COG0752), LysS (COG1384), SepRS (COG2024)
